Ether lipid metabolism - Sphingomonas hengshuiensis
KEGG pathway sphi00565
Organism: Sphingomonas hengshuiensis (Prokaryotes > Bacteria > Alphaproteobacteria > Sphingomonas)
Projected from a reference pathway through KEGG orthologs, so not all of it need apply to this organism.
Class: Metabolism > Lipid metabolism

Reactions:
  O-1-Alk-1-enyl-2-acyl-sn-glycero-3-phosphoethanolamine => 1-(1-Alkenyl)-sn-glycero-3-phosphoethanolamine. O-1-Alk-1-enyl-2-acyl-sn-glycero-3-phosphoethanolamine + H2O <=> 1-(1-Alkenyl)-sn-glycero-3-phosphoethanolamine + Carboxylate (R07379, EC 3.1.1.4). Catalysed by phospholipase A1/A2: TS85_21085.
  O-1-Alk-1-enyl-2-acyl-sn-glycero-3-phosphoethanolamine => 1-Alkenyl-2-acylglycerol. O-1-Alk-1-enyl-2-acyl-sn-glycero-3-phosphoethanolamine + H2O <=> 1-Alkenyl-2-acylglycerol + Ethanolamine phosphate (R07381, EC 3.1.4.3). Catalysed by phospholipase C: TS85_12050.
  1-Radyl-2-acyl-sn-glycero-3-phosphocholine => 1-Organyl-2-lyso-sn-glycero-3-phosphocholine. 1-Radyl-2-acyl-sn-glycero-3-phosphocholine + H2O <=> 1-Organyl-2-lyso-sn-glycero-3-phosphocholine + Carboxylate (R07387, EC 3.1.1.4). Catalysed by phospholipase A1/A2: TS85_21085.
